Organism: Aquilegia oxysepala
Source: MapMan bin assignment (PLAZA 5.0)

Genes assigned to this bin (1):
- Aqoxy7G02225

MapMan bin: Cell wall organisation > cutin and suberin > biosynthesis regulation > transcription factor (SHN)
Identifier: 21.9.3.1
Parent bin: Cell wall organisation > cutin and suberin > biosynthesis regulation
